Isopentenyl diphosphate biosynthesis via DXP pathway in Gordonia mangrovi

Class: Isoprenoid biosynthesis. Proteins placed by automatic annotation (unreviewed entries).

Sub-pathway: isopentenyl diphosphate from 1-deoxy-D-xylulose 5-phosphate
Step 1 of 6: 1-deoxy-D-xylulose-5-phosphate reductoisomerase (EC 1.1.1.267). Genes: dxr (GIY30_14075, A0A6L7GR99)
  2-C-methyl-D-erythritol 4-phosphate + NADP(+) = 1-deoxy-D-xylulose 5-phosphate + NADPH + H(+) [RHEA:13717]
Step 2 of 6: 2-C-methyl-D-erythritol 4-phosphate cytidylyltransferase (EC 2.7.7.60). Genes: ispD (GIY30_01130, A0A6L7GJ56)
  2-C-methyl-D-erythritol 4-phosphate + CTP + H(+) = 4-CDP-2-C-methyl-D-erythritol + diphosphate [RHEA:13429]
Step 3 of 6: 4-(cytidine 5'-diphospho)-2-C-methyl-D-erythritol kinase (EC 2.7.1.148). Genes: ispE (GIY30_16245, A0A6L7GTT2)
  4-CDP-2-C-methyl-D-erythritol + ATP = 4-CDP-2-C-methyl-D-erythritol 2-phosphate + ADP + H(+) [RHEA:18437]
Step 4 of 6: 2-C-methyl-D-erythritol 2,4-cyclodiphosphate synthase (EC 4.6.1.12). Genes: ispF (GIY30_01135, A0A6L7GJ25)
  4-CDP-2-C-methyl-D-erythritol 2-phosphate = 2-C-methyl-D-erythritol 2,4-cyclic diphosphate + CMP [RHEA:23864]
Step 5 of 6: (E)-4-hydroxy-3-methylbut-2-enyl-diphosphate synthase (flavodoxin) (EC 1.17.7.3). Genes: ispG (GIY30_14065, A0A6L7GSR6)
  (2E)-4-hydroxy-3-methylbut-2-enyl diphosphate + oxidized [flavodoxin] + H2O + 2 H(+) = 2-C-methyl-D-erythritol 2,4-cyclic diphosphate + reduced [flavodoxin] [RHEA:43604]
Step 6 of 6: 4-hydroxy-3-methylbut-2-enyl diphosphate reductase (EC 1.17.7.4). Genes: ispH (GIY30_16895, A0A6L7GU75)
  dimethylallyl diphosphate + 2 oxidized [2Fe-2S]-[ferredoxin] + H2O = (2E)-4-hydroxy-3-methylbut-2-enyl diphosphate + 2 reduced [2Fe-2S]-[ferredoxin] + 2 H(+) [RHEA:24825]
  isopentenyl diphosphate + 2 oxidized [2Fe-2S]-[ferredoxin] + H2O = (2E)-4-hydroxy-3-methylbut-2-enyl diphosphate + 2 reduced [2Fe-2S]-[ferredoxin] + 2 H(+) [RHEA:24488]
